Glycerolipid metabolism - Paraglaciecola mesophila
KEGG pathway pmes00561
Organism: Paraglaciecola mesophila (Prokaryotes > Bacteria > other Gammaproteobacteria > Paraglaciecola)
The steps and any description are KEGG's general ones. This genome's genes are matched to them by orthology.
Class: Metabolism > Lipid metabolism

## Acylglycerol degradation (module M00098, partly present)
Step 1: Triacylglycerol => 1,2-Diacyl-sn-glycerol. Triacylglycerol + H2O <=> 1,2-Diacyl-sn-glycerol + Fatty acid (R02250, EC 3.1.1.3). Catalysed by triacylglycerol lipase: FX988_01435, FX988_01666.
Step 2: 1,2-Diacyl-sn-glycerol => 1-Acylglycerol. 1,2-Diacyl-sn-glycerol + H2O <=> 1-Acylglycerol + Fatty acid (R02687, EC 3.1.1.3). Catalysed by triacylglycerol lipase: FX988_01435, FX988_01666.
Step 3: 1-Acylglycerol => Glycerol. Reaction R01351. No gene is listed for this step.

## Further reactions
- sn-Glycerol 3-phosphate => 1-Acyl-sn-glycerol 3-phosphate. sn-Glycerol 3-phosphate + Acyl-CoA <=> 1-Acyl-sn-glycerol 3-phosphate + CoA (R00851, EC 2.3.1.15). Catalysed by glycerol-3-phosphate O-acyltransferase: FX988_02694.
- 1-Acyl-sn-glycerol 3-phosphate => Phosphatidate. Phosphatidate + CoA <=> 1-Acyl-sn-glycerol 3-phosphate + Acyl-CoA (R02241, EC 2.3.1.51). Catalysed by 1-acyl-sn-glycerol-3-phosphate acyltransferase: FX988_01692.
- Glycerol => sn-Glycerol 3-phosphate. ATP + Glycerol <=> ADP + sn-Glycerol 3-phosphate (R00847, EC 2.7.1.30). Catalysed by glycerol kinase: FX988_03395.
- Acyl phosphate + sn-Glycerol 3-phosphate => 1-Acyl-sn-glycerol 3-phosphate. Acyl phosphate + sn-Glycerol 3-phosphate <=> 1-Acyl-sn-glycerol 3-phosphate + Orthophosphate (R12241, EC 2.3.1.275). Catalysed by acyl phosphate:glycerol-3-phosphate acyltransferase: FX988_01681.
- 1,2-Diacyl-sn-glycerol => Phosphatidate. ATP + 1,2-Diacyl-sn-glycerol <=> ADP + Phosphatidate (R02240, EC 2.7.1.107). Catalysed by diacylglycerol kinase (ATP): FX988_01563.
- Digalactosyl-diacylglycerol => 1,2-Diacyl-3-beta-D-galactosyl-sn-glycerol. Digalactosyl-diacylglycerol + H2O <=> 1,2-Diacyl-3-beta-D-galactosyl-sn-glycerol + D-Galactose (R04470, EC 3.2.1.22). Catalysed by alpha-galactosidase: FX988_03227.
- D-Glycerate => 3-Phospho-D-glycerate. ATP + D-Glycerate <=> ADP + 3-Phospho-D-glycerate (R01514, EC 2.7.1.31). Catalysed by D-glycerate 3-kinase: FX988_00411.
- D-Glycerate => 2-Phospho-D-glycerate. D-Glycerate + ATP <=> 2-Phospho-D-glycerate + ADP (R08572, EC 2.7.1.165). Catalysed by glycerate 2-kinase: FX988_02239.
- Glycerol <=> D-Glyceraldehyde. Glycerol + NADP+ <=> D-Glyceraldehyde + NADPH + H+ (R01041, EC 1.1.1.2). Catalysed by alcohol dehydrogenase (NADP+): FX988_01264.
- Acyl-[acyl-carrier protein] => Acyl phosphate. Acyl-[acyl-carrier protein] + Orthophosphate <=> Acyl phosphate + Acyl-carrier protein (R12240, EC 2.3.1.274). Catalysed by phosphate acyltransferase: FX988_00449.
